Organism: Buchnera aphidicola (Therioaphis trifolii). Proteins placed by automatic annotation (unreviewed entries).

Sub-pathway: acetyl-CoA from acetate
Step 1 of 2: acetate kinase (EC 2.7.2.1). Genes: ackA (D9V81_00655, A0A4D6YKA3)
  acetate + ATP = acetyl phosphate + ADP [RHEA:11352]

Pathway: acetyl-CoA biosynthesis (metabolic intermediate biosynthesis) in Buchnera aphidicola (Therioaphis trifolii).
